Flp/Tad pili in Simiaoa sunii NSJ-8

Genome GCF_014337175.1 (Clostridia); 5 of 12 orthologous groups present.

- CpaA, Flp/Tad pilus assembly peptidase CpaA/TadV (COG4960): H9Q77_RS00735 (WP_283244826.1, 168 aa)
- CpaB, Flp/Tad pilus assembly protein CpaB/RcpC (COG3745): H9Q77_RS13045 (WP_249325825.1, 227 aa)
- CpaF, Flp/Tad pilus assembly ATPase CpaF/TadA (COG4962): H9Q77_RS00745 (WP_118545843.1, 405 aa), H9Q77_RS13075 (WP_022153736.1, 371 aa)
- TadB, Flp/Tad pilus assembly platform protein TadB (COG4965): H9Q77_RS00750 (WP_118545841.1, 248 aa), H9Q77_RS13065 (WP_118550011.1, 274 aa), H9Q77_RS13070 (WP_022153735.1, 312 aa)
- TadC, Flp/Tad pilus assembly platform protein TadC (COG2064): H9Q77_RS00755 (WP_249326326.1, 456 aa)
Not found in this genome: CpaC (COG4964), CpaE (COG4963), Flp (COG3847), RcpB (COG6008), TadD (COG5010), TadE (COG4961), TadF (COG6007)
